Organism: Xylaria flabelliformis. Proteins placed by automatic annotation (unreviewed entries).

Sub-pathway: L-glutamate from L-proline
Step 2 of 2: L-glutamate gamma-semialdehyde dehydrogenase (EC 1.2.1.88). Genes: FHL15_000310 (A0A553IFJ0)
  L-glutamate 5-semialdehyde + NAD(+) + H2O = L-glutamate + NADH + 2 H(+) [RHEA:30235]

Pathway: L-proline degradation into L-glutamate (amino-acid degradation) in Xylaria flabelliformis.
